Organism: Marivivens niveibacter. Proteins placed by automatic annotation (unreviewed entries).

Sub-pathway: phenylpyruvate from prephenate
Step 1 of 1: prephenate dehydratase (EC 4.2.1.51). Genes: BVC71_01010 (A0A251X060)
  prephenate + H(+) = 3-phenylpyruvate + CO2 + H2O [RHEA:21648]

Pathway: L-phenylalanine biosynthesis (amino-acid biosynthesis) in Marivivens niveibacter.
